Organism: Paraburkholderia acidiphila. Proteins placed by automatic annotation (unreviewed entries).

Sub-pathway: FMN from riboflavin (ATP route)
Step 1 of 1: riboflavin kinase (EC 2.7.1.26); FAD synthase (EC 2.7.7.2). Genes: FAZ97_11015 (A0A7Z2G5H6)
  riboflavin + ATP = FMN + ADP + H(+) [RHEA:14357]
  FMN + ATP + H(+) = FAD + diphosphate [RHEA:17237]

Pathway: FMN biosynthesis (cofactor biosynthesis) in Paraburkholderia acidiphila.
